Path2Models BMID000000141553: Benzoate degradation
Organism: Thioalkalivibrio sp. (strain K90mix)
4 reactions and 3 genes.
The model assigns no subsystems; reactions are grouped by the KEGG pathway of their KEGG reaction, so a group may be only a fragment of its pathway. Arrows are two-way because the pipeline did not curate directions.

- H(+) + NADH(2-) + benzene + dioxygen <=> cis-1,2-dihydrobenzene-1,2-diol + NAD(+) in the intracellular. benzene,NADH:oxygene 1,2-oxidoreductase (EC 1.14.12.3), encoded by TK90_1586. KEGG R03543.
- 2-Hydroxymuconate semialdehyde + H2O + NAD(+) <=> H(+) + NADH(2-) + (3E)-2-oxohex-3-enedioate in the intracellular. 2-Hydroxymuconate semialdehyde:NAD+ 6-oxidoreductase (EC 1.2.1.-, 1.2.1.32, 1.2.1.85), encoded by MetaCyc_GH8D_2506_MONOMER. KEGG R02762.
- H(+) + (3E)-2-oxohex-3-enedioate <=> CO(2) + 2-Hydroxy-2,4-pentadienoate in the intracellular. 4-Oxalocrotonate carboxy-lyase (EC 4.1.1.77), encoded by MetaCyc_GH8D_1715_MONOMER. KEGG R02602.
- H(+) + NADH(2-) + acetyl-CoA(4-) <=> CoA + acetaldehyde + NAD(+) in the intracellular. acetaldehyde:NAD+ oxidoreductase (CoA-acetylating) (EC 1.2.1.10), encoded by MetaCyc_GH8D_2506_MONOMER. KEGG R00228.